Organism: Cordyceps fumosorosea ARSEF 2679. Proteins placed by automatic annotation (unreviewed entries).

Member: sphingolipid 4-desaturase (EC 1.14.19.17). Genes: ISF_07372 (A0A167PNJ8)
  an N-acylsphinganine + 2 Fe(II)-[cytochrome b5] + O2 + 2 H(+) = an N-acylsphing-4-enine + 2 Fe(III)-[cytochrome b5] + 2 H2O [RHEA:46544]
Other members. Genes: ISF_01455 (A0A162JQR1), ISF_00680 (A0A162N100), ISF_09491 (A0A167HIP2)

Pathway: sphingolipid metabolism (lipid metabolism) in Cordyceps fumosorosea ARSEF 2679.
